Organism: Marine Group I thaumarchaeote SCGC AAA799-E16. Proteins placed by automatic annotation (unreviewed entries).

Sub-pathway: cob(II)yrinate a,c-diamide from sirohydrochlorin (anaerobic route)
Step 6 of 10: cobalt-precorrin-5B (C(1))-methyltransferase (EC 2.1.1.195). Genes: cbiD (AAA799E16_01475, A0A081S4J7)
  Co-precorrin-5B + S-adenosyl-L-methionine = Co-precorrin-6A + S-adenosyl-L-homocysteine [RHEA:26285]
Step 8 of 10: cobalt-precorrin-6B (C(15))-methyltransferase [decarboxylating] (EC 2.1.1.196). Genes: cbiT (AAA799E16_00836, A0A081S6A2)
  Co-precorrin-6B + S-adenosyl-L-methionine = Co-precorrin-7 + S-adenosyl-L-homocysteine + CO2 [RHEA:36067]
Step 10 of 10: cobyrinate a,c-diamide synthase (glutamine-hydrolyzing) (EC 6.3.5.11). Genes: cobB (AAA799E16_01471, A0A081S4J3)
  cob(II)yrinate + 2 L-glutamine + 2 ATP + 2 H2O = cob(II)yrinate a,c diamide + 2 L-glutamate + 2 ADP + 2 phosphate + 2 H(+) [RHEA:26289]

Sub-pathway: adenosylcobalamin from cob(II)yrinate a,c-diamide
Step 7 of 7: adenosylcobinamide-GDP ribazoletransferase (EC 2.7.8.26). Genes: cobS (AAA799E16_01067, A0A081S5L8)
  alpha-ribazole 5'-phosphate + adenosylcob(III)inamide-GDP = adenosylcob(III)alamin 5'-phosphate + GMP + H(+) [RHEA:23560]
  alpha-ribazole + adenosylcob(III)inamide-GDP = adenosylcob(III)alamin + GMP + H(+) [RHEA:16049]

Not placed at a step:
Member: threonine-phosphate decarboxylase (EC 4.1.1.81). Genes: AAA799E16_01070 (A0A081S5M1)
  O-phospho-L-threonine + H(+) = (R)-1-aminopropan-2-yl phosphate + CO2 [RHEA:11492]
Other members. Genes: cbiC (AAA799E16_01472, A0A081S4J4), cbiE (AAA799E16_01360, A0A081S4V6), cobD (AAA799E16_01068, A0A081S5L9), cobQ (AAA799E16_01069, A0A081S5M0), cobI (AAA799E16_00837, A0A081S6A3), cbiHC (AAA799E16_00486, A0A081S761)

Pathway: adenosylcobalamin biosynthesis (cofactor biosynthesis) in Marine Group I thaumarchaeote SCGC AAA799-E16.
